Organism: Nicotiana tomentosiformis
Source: PlantRegMap

Genes with the motif in their promoter (1573):
LOC104084471, LOC104084478, LOC104084479, LOC104084488, LOC104084492, LOC104084499, LOC104084506, LOC104084510, LOC104084512, LOC104084592, LOC104084609, LOC104084688, LOC104084696, LOC104084708, LOC104084740, LOC104084745, LOC104084770, LOC104084780, LOC104084841, LOC104084872, LOC104084873, LOC104084924, LOC104084984, LOC104084988, LOC104085003,
LOC104085028, LOC104085066, LOC104085140, LOC104085154, LOC104085201, LOC104085210, LOC104085237, LOC104085239, LOC104085297, LOC104085332, LOC104085362, LOC104085378, LOC104085427, LOC104085454, LOC104085482, LOC104085498, LOC104085503, LOC104085518, LOC104085533, LOC104085545, LOC104085551, LOC104085575, LOC104085625, LOC104085710, LOC104085739,
LOC104085747, LOC104085758, LOC104085785, LOC104085786, LOC104085831, LOC104085893, LOC104085935, LOC104085947, LOC104085972, LOC104086000, LOC104086004, LOC104086015, LOC104086059, LOC104086067, LOC104086107, LOC104086169, LOC104086200, LOC104086245, LOC104086295, LOC104086300, LOC104086337, LOC104086342, LOC104086360, LOC104086369, LOC104086436,
LOC104086438, LOC104086475, LOC104086507, LOC104086517, LOC104086529, LOC104086558, LOC104086575, LOC104086599, LOC104086602, LOC104086613, LOC104086639, LOC104086646, LOC104086651, LOC104086662, LOC104086666, LOC104086670, LOC104086687, LOC104086691, LOC104086693, LOC104086742, LOC104086842, LOC104086848, LOC104086867, LOC104086925, LOC104086948,
LOC104086951, LOC104086960, LOC104086981, LOC104086995, LOC104087009, LOC104087075, LOC104087076, LOC104087090, LOC104087110, LOC104087111, LOC104087180, LOC104087219, LOC104087261, LOC104087268, LOC104087330, LOC104087404, LOC104087405, LOC104087410, LOC104087441, LOC104087526, LOC104087561, LOC104087574, LOC104087608, LOC104087611, LOC104087662,
LOC104087669, LOC104087678, LOC104087688, LOC104087695, LOC104087723, LOC104087730, LOC104087743, LOC104087750, LOC104087802, LOC104087815, LOC104087825, LOC104087842, LOC104087856, LOC104087901, LOC104087932, LOC104087937, LOC104087947, LOC104087989, LOC104087999, LOC104088000, LOC104088007, LOC104088068, LOC104088090, LOC104088092, LOC104088130,
LOC104088131, LOC104088133, LOC104088150, LOC104088189, LOC104088196, LOC104088255, LOC104088274, LOC104088275, LOC104088298, LOC104088407, LOC104088426, LOC104088432, LOC104088434, LOC104088462, LOC104088470, LOC104088582, LOC104088708, LOC104088745, LOC104088792, LOC104088794, LOC104088829, LOC104088844, LOC104088883, LOC104088890, LOC104088891,
LOC104088901, LOC104088905, LOC104088907, LOC104088911, LOC104088916, LOC104088986, LOC104088989, LOC104088998, LOC104089006, LOC104089014, LOC104089018, LOC104089036, LOC104089085, LOC104089110, LOC104089202, LOC104089221, LOC104089270, LOC104089285, LOC104089329, LOC104089340, LOC104089348, LOC104089381, LOC104089401, LOC104089429, LOC104089575,
LOC104089577, LOC104089601, LOC104089602, LOC104089613, LOC104089671, LOC104089691, LOC104089694, LOC104089790, LOC104089794, LOC104089819, LOC104089822, LOC104089828, LOC104089867, LOC104089875, LOC104089894, LOC104089917, LOC104090014, LOC104090121, LOC104090130, LOC104090145, LOC104090191, LOC104090201, LOC104090227, LOC104090311, LOC104090328,
LOC104090343, LOC104090352, LOC104090378, LOC104090385, LOC104090399, LOC104090414, LOC104090433, LOC104090506, LOC104090523, LOC104090525, LOC104090539, LOC104090582, LOC104090595, LOC104090596, LOC104090630, LOC104090648, LOC104090674, LOC104090677, LOC104090724, LOC104090727, LOC104090813, LOC104090939, LOC104090949, LOC104090971, LOC104090988,
LOC104091017, LOC104091021, LOC104091044, LOC104091046, LOC104091059, LOC104091113, LOC104091118, LOC104091125, LOC104091133, LOC104091215, LOC104091226, LOC104091252, LOC104091254, LOC104091256, LOC104091268, LOC104091276, LOC104091308, LOC104091309, LOC104091325, LOC104091421, LOC104091428, LOC104091442, LOC104091459, LOC104091461, LOC104091497,
LOC104091507, LOC104091520, LOC104091521, LOC104091547, LOC104091564, LOC104091589, LOC104091593, LOC104091600, LOC104091615, LOC104091649, LOC104091685, LOC104091691, LOC104091700, LOC104091711, LOC104091748, LOC104091787, LOC104091788, LOC104091799, LOC104091804, LOC104091824, LOC104091828, LOC104091854, LOC104091858, LOC104091862, LOC104091863,
LOC104091892, LOC104091910, LOC104091915, LOC104091934, LOC104091940, LOC104091976, LOC104092021, LOC104092030, LOC104092034, LOC104092082, LOC104092126, LOC104092128, LOC104092132, LOC104092152, LOC104092253, LOC104092304, LOC104092338, LOC104092365, LOC104092370, LOC104092374, LOC104092380, LOC104092396, LOC104092400, LOC104092405, LOC104092446,
LOC104092450, LOC104092480, LOC104092484, LOC104092506, LOC104092515, LOC104092522, LOC104092546, LOC104092557, LOC104092614, LOC104092635, LOC104092647, LOC104092693, LOC104092731, LOC104092746, LOC104092769, LOC104092772, LOC104092773, LOC104092783, LOC104092794, LOC104092802, LOC104092813, LOC104092831, LOC104092856, LOC104092927, LOC104092928,
LOC104092939, LOC104092948, LOC104092951, LOC104092966, LOC104093001, LOC104093022, LOC104093052, LOC104093072, LOC104093091, LOC104093137, LOC104093170, LOC104093199, LOC104093210, LOC104093211, LOC104093224, LOC104093233, LOC104093239, LOC104093240, LOC104093255, LOC104093278, LOC104093287, LOC104093290, LOC104093311, LOC104093321, LOC104093408,
LOC104093457, LOC104093476, LOC104093555, LOC104093571, LOC104093602, LOC104093665, LOC104093738, LOC104093746, LOC104093755, LOC104093762, LOC104093766, LOC104093823, LOC104093850, LOC104093861, LOC104093874, LOC104093881, LOC104093930, LOC104093938, LOC104093949, LOC104093976, LOC104093981, LOC104093982, LOC104094013, LOC104094098, LOC104094115,
LOC104094147, LOC104094197, LOC104094238, LOC104094247, LOC104094262, LOC104094273, LOC104094285, LOC104094350, LOC104094356, LOC104094368, LOC104094376, LOC104094381, LOC104094443, LOC104094496, LOC104094567, LOC104094571, LOC104094579, LOC104094628, LOC104094662, LOC104094670, LOC104094675, LOC104094699, LOC104094702, LOC104094767, LOC104094769,
LOC104094835, LOC104094855, LOC104094917, LOC104094926, LOC104094935, LOC104094941, LOC104094953, LOC104094954, LOC104094956, LOC104094960, LOC104094963, LOC104094966, LOC104094998, LOC104095002, LOC104095023, LOC104095027, LOC104095032, LOC104095038, LOC104095041, LOC104095047, LOC104095095, LOC104095129, LOC104095180, LOC104095195, LOC104095217,
LOC104095232, LOC104095236, LOC104095275, LOC104095296, LOC104095339, LOC104095345, LOC104095351, LOC104095437, LOC104095460, LOC104095465, LOC104095540, LOC104095586, LOC104095623, LOC104095633, LOC104095662, LOC104095663, LOC104095667, LOC104095760, LOC104095763, LOC104095804, LOC104095830, LOC104095846, LOC104095854, LOC104095882, LOC104095911,
LOC104095948, LOC104095977, LOC104096014, LOC104096025, LOC104096060, LOC104096078, LOC104096083, LOC104096093, LOC104096129, LOC104096199, LOC104096208, LOC104096212, LOC104096232, LOC104096239, LOC104096265, LOC104096372, LOC104096386, LOC104096420, LOC104096427, LOC104096450, LOC104096465, LOC104096466, LOC104096491, LOC104096506, LOC104096523,
LOC104096552, LOC104096614, LOC104096644, LOC104096653, LOC104096674, LOC104096683, LOC104096690, LOC104096722, LOC104096733, LOC104096756, LOC104096762, LOC104096773, LOC104096795, LOC104096822, LOC104096837, LOC104096839, LOC104096851, LOC104096903, LOC104096921, LOC104096942, LOC104096951, LOC104096971, LOC104096996, LOC104096998, LOC104097010,
LOC104097031, LOC104097032, LOC104097038, LOC104097050, LOC104097052, LOC104097060, LOC104097076, LOC104097111, LOC104097117, LOC104097134, LOC104097141, LOC104097185, LOC104097245, LOC104097255, LOC104097286, LOC104097311, LOC104097327, LOC104097328, LOC104097336, LOC104097342, LOC104097360, LOC104097411, LOC104097447, LOC104097463, LOC104097490,
LOC104097499, LOC104097502, LOC104097530, LOC104097541, LOC104097572, LOC104097579, LOC104097617, LOC104097649, LOC104097664, LOC104097681, LOC104097689, LOC104097736, LOC104097741, LOC104097760, LOC104097765, LOC104097785, LOC104097788, LOC104097820, LOC104097831, LOC104097879, LOC104097886, LOC104097912, LOC104097934, LOC104097963, LOC104098028,
LOC104098031, LOC104098034, LOC104098072, LOC104098082, LOC104098083, LOC104098089, LOC104098126, LOC104098132, LOC104098136, LOC104098149, LOC104098153, LOC104098156, LOC104098160, LOC104098178, LOC104098209, LOC104098255, LOC104098256, LOC104098287, LOC104098311, LOC104098333, LOC104098373, LOC104098410, LOC104098411, LOC104098473, LOC104098483,
LOC104098501, LOC104098540, LOC104098553, LOC104098585, LOC104098606, LOC104098608, LOC104098614, LOC104098680, LOC104098684, LOC104098693, LOC104098715, LOC104098747, LOC104098769, LOC104098806, LOC104098813, LOC104098818, LOC104098836, LOC104098844, LOC104098876, LOC104098912, LOC104098922, LOC104098951, LOC104098963, LOC104098991, LOC104099017,
LOC104099018, LOC104099021, LOC104099024, LOC104099052, LOC104099065, LOC104099115, LOC104099166, LOC104099198, LOC104099264, LOC104099300, LOC104099311, LOC104099382, LOC104099389, LOC104099400, LOC104099465, LOC104099486, LOC104099565, LOC104099582, LOC104099583, LOC104099603, LOC104099641, LOC104099689, LOC104099698, LOC104099729, LOC104099748,
LOC104099760, LOC104099766, LOC104099800, LOC104099803, LOC104099808, LOC104099821, LOC104099826, LOC104099835, LOC104099848, LOC104099855, LOC104099866, LOC104099958, LOC104099975, LOC104099981, LOC104099990, LOC104100040, LOC104100045, LOC104100135, LOC104100149, LOC104100171, LOC104100238, LOC104100241, LOC104100341, LOC104100348, LOC104100354,
LOC104100382, LOC104100385, LOC104100417, LOC104100420, LOC104100458, LOC104100478, LOC104100491, LOC104100546, LOC104100566, LOC104100614, LOC104100651, LOC104100676, LOC104100685, LOC104100698, LOC104100744, LOC104100747, LOC104100787, LOC104100789, LOC104100814, LOC104100818, LOC104100820, LOC104100822, LOC104100838, LOC104100856, LOC104100908,
LOC104100938, LOC104100983, LOC104101003, LOC104101074, LOC104101087, LOC104101101, LOC104101113, LOC104101122, LOC104101125, LOC104101148, LOC104101150, LOC104101153, LOC104101156, LOC104101175, LOC104101198, LOC104101266, LOC104101351, LOC104101356, LOC104101413, LOC104101416, LOC104101419, LOC104101439, LOC104101440, LOC104101460, LOC104101462,
LOC104101476, LOC104101482, LOC104101508, LOC104101526, LOC104101536, LOC104101585, LOC104101586, LOC104101614, LOC104101688, LOC104101703, LOC104101718, LOC104101721, LOC104101748, LOC104101774, LOC104101823, LOC104101828, LOC104101843, LOC104101849, LOC104101856, LOC104101865, LOC104101922, LOC104101945, LOC104101963, LOC104102043, LOC104102046,
LOC104102058, LOC104102072, LOC104102080, LOC104102083, LOC104102085, LOC104102087, LOC104102113, LOC104102141, LOC104102155, LOC104102184, LOC104102194, LOC104102218, LOC104102229, LOC104102235, LOC104102252, LOC104102253, LOC104102278, LOC104102292, LOC104102316, LOC104102337, LOC104102386, LOC104102388, LOC104102396, LOC104102400, LOC104102411,
LOC104102419, LOC104102427, LOC104102443, LOC104102500, LOC104102531, LOC104102543, LOC104102544, LOC104102597, LOC104102613, LOC104102621, LOC104102676, LOC104102730, LOC104102750, LOC104102776, LOC104102826, LOC104102891, LOC104102904, LOC104102933, LOC104102944, LOC104103037, LOC104103049, LOC104103051, LOC104103070, LOC104103128, LOC104103168,
LOC104103178, LOC104103201, LOC104103214, LOC104103215, LOC104103217, LOC104103228, LOC104103268, LOC104103271, LOC104103290, LOC104103303, LOC104103310, LOC104103363, LOC104103382, LOC104103385, LOC104103387, LOC104103391, LOC104103464, LOC104103467, LOC104103524, LOC104103547, LOC104103572, LOC104103588, LOC104103592, LOC104103594, LOC104103644,
LOC104103732, LOC104103760, LOC104103767, LOC104103768, LOC104103798, LOC104103801, LOC104103843, LOC104103849, LOC104103885, LOC104103890, LOC104103913, LOC104103945, LOC104103965, LOC104103978, LOC104103994, LOC104104018, LOC104104045, LOC104104057, LOC104104085, LOC104104100, LOC104104114, LOC104104160, LOC104104187, LOC104104193, LOC104104200,
LOC104104207, LOC104104220, LOC104104226, LOC104104238, LOC104104284, LOC104104285, LOC104104286, LOC104104376, LOC104104390, LOC104104451, LOC104104467, LOC104104489, LOC104104517, LOC104104589, LOC104104595, LOC104104668, LOC104104685, LOC104104688, LOC104104694, LOC104104732, LOC104104756, LOC104104777, LOC104104786, LOC104104808, LOC104104825,
LOC104104826, LOC104104915, LOC104104916, LOC104104978, LOC104105000, LOC104105011, LOC104105030, LOC104105042, LOC104105063, LOC104105101, LOC104105128, LOC104105174, LOC104105178, LOC104105269, LOC104105386, LOC104105496, LOC104105585, LOC104105654, LOC104105661, LOC104105737, LOC104105756, LOC104105805, LOC104105883, LOC104105900, LOC104105915,
LOC104105924, LOC104105925, LOC104105947, LOC104105979, LOC104105986, LOC104106036, LOC104106043, LOC104106050, LOC104106052, LOC104106053, LOC104106055, LOC104106108, LOC104106114, LOC104106121, LOC104106164, LOC104106194, LOC104106217, LOC104106222, LOC104106243, LOC104106399, LOC104106406, LOC104106423, LOC104106437, LOC104106438, LOC104106455,
LOC104106456, LOC104106463, LOC104106482, LOC104106489, LOC104106558, LOC104106568, LOC104106590, LOC104106607, LOC104106653, LOC104106665, LOC104106678, LOC104106687, LOC104106692, LOC104106701, LOC104106710, LOC104106791, LOC104106793, LOC104106814, LOC104106815, LOC104106824, LOC104106865, LOC104106880, LOC104106905, LOC104106916, LOC104106986,
LOC104107011, LOC104107023, LOC104107050, LOC104107101, LOC104107116, LOC104107121, LOC104107170, LOC104107180, LOC104107184, LOC104107233, LOC104107252, LOC104107264, LOC104107267, LOC104107281, LOC104107288, LOC104107310, LOC104107326, LOC104107352, LOC104107378, LOC104107418, LOC104107421, LOC104107423, LOC104107459, LOC104107464, LOC104107471,
LOC104107474, LOC104107491, LOC104107521, LOC104107562, LOC104107573, LOC104107574, LOC104107620, LOC104107665, LOC104107669, LOC104107670, LOC104107746, LOC104107753, LOC104107756, LOC104107785, LOC104107810, LOC104107848, LOC104107853, LOC104107861, LOC104107863, LOC104107867, LOC104107879, LOC104107904, LOC104107921, LOC104107923, LOC104107970,
LOC104108044, LOC104108045, LOC104108072, LOC104108089, LOC104108098, LOC104108105, LOC104108141, LOC104108162, LOC104108170, LOC104108187, LOC104108241, LOC104108283, LOC104108287, LOC104108288, LOC104108296, LOC104108373, LOC104108415, LOC104108441, LOC104108442, LOC104108482, LOC104108568, LOC104108615, LOC104108644, LOC104108647, LOC104108663,
LOC104108684, LOC104108717, LOC104108728, LOC104108829, LOC104108938, LOC104108975, LOC104109027, LOC104109031, LOC104109080, LOC104109108, LOC104109124, LOC104109136, LOC104109141, LOC104109146, LOC104109181, LOC104109222, LOC104109280, LOC104109303, LOC104109306, LOC104109335, LOC104109340, LOC104109349, LOC104109392, LOC104109402, LOC104109409,
LOC104109413, LOC104109436, LOC104109452, LOC104109478, LOC104109484, LOC104109535, LOC104109542, LOC104109546, LOC104109599, LOC104109613, LOC104109623, LOC104109665, LOC104109680, LOC104109694, LOC104109702, LOC104109774, LOC104109792, LOC104109806, LOC104109808, LOC104109811, LOC104109835, LOC104109850, LOC104109877, LOC104109887, LOC104109963,
LOC104109966, LOC104110008, LOC104110077, LOC104110126, LOC104110198, LOC104110203, LOC104110263, LOC104110395, LOC104110433, LOC104110454, LOC104110458, LOC104110509, LOC104110552, LOC104110563, LOC104110590, LOC104110696, LOC104110730, LOC104110731, LOC104110735, LOC104110749, LOC104110790, LOC104110794, LOC104110803, LOC104110822, LOC104110853,
LOC104110908, LOC104110914, LOC104110923, LOC104110967, LOC104110976, LOC104111017, LOC104111088, LOC104111095, LOC104111132, LOC104111182, LOC104111197, LOC104111215, LOC104111219, LOC104111221, LOC104111244, LOC104111266, LOC104111460, LOC104111469, LOC104111472, LOC104111474, LOC104111485, LOC104111509, LOC104111517, LOC104111554, LOC104111612,
LOC104111629, LOC104111636, LOC104111640, LOC104111652, LOC104111690, LOC104111708, LOC104111722, LOC104111724, LOC104111733, LOC104111734, LOC104111782, LOC104111798, LOC104111826, LOC104111831, LOC104111855, LOC104111876, LOC104111884, LOC104111895, LOC104111948, LOC104111976, LOC104111988, LOC104111994, LOC104112027, LOC104112064, LOC104112079,
LOC104112089, LOC104112101, LOC104112105, LOC104112126, LOC104112127, LOC104112143, LOC104112246, LOC104112289, LOC104112319, LOC104112366, LOC104112381, LOC104112474, LOC104112477, LOC104112500, LOC104112509, LOC104112568, LOC104112602, LOC104112603, LOC104112612, LOC104112639, LOC104112651, LOC104112684, LOC104112766, LOC104112807, LOC104112818,
LOC104112823, LOC104112832, LOC104112851, LOC104112888, LOC104112941, LOC104113011, LOC104113017, LOC104113044, LOC104113051, LOC104113123, LOC104113132, LOC104113136, LOC104113137, LOC104113153, LOC104113180, LOC104113197, LOC104113215, LOC104113237, LOC104113254, LOC104113283, LOC104113287, LOC104113352, LOC104113358, LOC104113378, LOC104113399,
LOC104113419, LOC104113442, LOC104113498, LOC104113504, LOC104113521, LOC104113539, LOC104113558, LOC104113570, LOC104113574, LOC104113613, LOC104113633, LOC104113646, LOC104113653, LOC104113691, LOC104113786, LOC104113802, LOC104113843, LOC104113851, LOC104113853, LOC104113854, LOC104113872, LOC104113880, LOC104113883, LOC104113884, LOC104113890,
LOC104113913, LOC104113939, LOC104113941, LOC104113966, LOC104114009, LOC104114011, LOC104114024, LOC104114060, LOC104114065, LOC104114075, LOC104114115, LOC104114159, LOC104114213, LOC104114232, LOC104114246, LOC104114258, LOC104114284, LOC104114301, LOC104114315, LOC104114328, LOC104114384, LOC104114392, LOC104114422, LOC104114431, LOC104114437,
LOC104114443, LOC104114453, LOC104114456, LOC104114459, LOC104114475, LOC104114510, LOC104114520, LOC104114553, LOC104114563, LOC104114575, LOC104114616, LOC104114647, LOC104114648, LOC104114688, LOC104114720, LOC104114775, LOC104114783, LOC104114798, LOC104114833, LOC104114859, LOC104114872, LOC104114874, LOC104114957, LOC104114961, LOC104114979,
LOC104114987, LOC104115008, LOC104115017, LOC104115032, LOC104115041, LOC104115045, LOC104115073, LOC104115078, LOC104115118, LOC104115123, LOC104115135, LOC104115140, LOC104115143, LOC104115148, LOC104115171, LOC104115196, LOC104115211, LOC104115227, LOC104115237, LOC104115241, LOC104115271, LOC104115279, LOC104115377, LOC104115385, LOC104115426,
LOC104115431, LOC104115458, LOC104115474, LOC104115483, LOC104115505, LOC104115560, LOC104115625, LOC104115661, LOC104115668, LOC104115673, LOC104115724, LOC104115743, LOC104115777, LOC104115785, LOC104115823, LOC104115838, LOC104115856, LOC104115926, LOC104115941, LOC104115960, LOC104116004, LOC104116013, LOC104116035, LOC104116121, LOC104116131,
LOC104116165, LOC104116213, LOC104116263, LOC104116266, LOC104116271, LOC104116287, LOC104116299, LOC104116309, LOC104116317, LOC104116342, LOC104116361, LOC104116408, LOC104116410, LOC104116424, LOC104116439, LOC104116452, LOC104116463, LOC104116488, LOC104116491, LOC104116515, LOC104116523, LOC104116547, LOC104116590, LOC104116672, LOC104116677,
LOC104116678, LOC104116702, LOC104116705, LOC104116711, LOC104116721, LOC104116765, LOC104116767, LOC104116811, LOC104116839, LOC104116885, LOC104116886, LOC104116969, LOC104116975, LOC104116978, LOC104116985, LOC104117001, LOC104117077, LOC104117086, LOC104117092, LOC104117129, LOC104117162, LOC104117163, LOC104117170, LOC104117176, LOC104117178,
LOC104117182, LOC104117187, LOC104117193, LOC104117198, LOC104117283, LOC104117395, LOC104117408, LOC104117413, LOC104117419, LOC104117430, LOC104117438, LOC104117453, LOC104117468, LOC104117499, LOC104117513, LOC104117545, LOC104117546, LOC104117553, LOC104117570, LOC104117574, LOC104117577, LOC104117628, LOC104117726, LOC104117734, LOC104117740,
LOC104117744, LOC104117759, LOC104117764, LOC104117802, LOC104117810, LOC104117830, LOC104117845, LOC104117857, LOC104117860, LOC104117868, LOC104117877, LOC104117883, LOC104117884, LOC104117893, LOC104117895, LOC104117910, LOC104117965, LOC104117974, LOC104117991, LOC104118046, LOC104118060, LOC104118094, LOC104118098, LOC104118107, LOC104118139,
LOC104118146, LOC104118162, LOC104118170, LOC104118226, LOC104118244, LOC104118261, LOC104118342, LOC104118356, LOC104118377, LOC104118385, LOC104118452, LOC104118458, LOC104118490, LOC104118498, LOC104118531, LOC104118562, LOC104118572, LOC104118581, LOC104118599, LOC104118611, LOC104118622, LOC104118648, LOC104118684, LOC104118691, LOC104118728,
LOC104118798, LOC104118845, LOC104118854, LOC104118863, LOC104118938, LOC104118942, LOC104118955, LOC104118989, LOC104119002, LOC104119013, LOC104119063, LOC104119088, LOC104119178, LOC104119180, LOC104119232, LOC104119257, LOC104119300, LOC104119334, LOC104119338, LOC104119373, LOC104119375, LOC104119425, LOC104119456, LOC104119464, LOC104119546,
LOC104119555, LOC104119556, LOC104119557, LOC104119587, LOC104119630, LOC104119653, LOC104119660, LOC104119695, LOC104119717, LOC104119886, LOC104119919, LOC104119932, LOC104119979, LOC104119980, LOC104120008, LOC104120014, LOC104120083, LOC104120093, LOC104120098, LOC104120100, LOC104120136, LOC104120230, LOC104120249, LOC104120263, LOC104120440,
LOC104120474, LOC104120478, LOC104120488, LOC104120554, LOC104120565, LOC104120573, LOC104120607, LOC104120627, LOC104120636, LOC104120660, LOC104120685, LOC104120734, LOC104120744, LOC104120804, LOC104120833, LOC104120842, LOC104120887, LOC104120907, LOC104120935, LOC104120987, LOC104120994, LOC104121087, LOC104121091, LOC104121096, LOC104121121,
LOC104121126, LOC104121145, LOC104121192, LOC104121193, LOC104121219, LOC104121315, LOC104121321, LOC104121373, LOC104121384, LOC104121390, LOC104121445, LOC104121459, LOC104121470, LOC104121481, LOC104121506, LOC104121518, LOC104121595, LOC104121603, LOC104121625, LOC104121656, ndhB, ndhF, NitoCp081, NitoCp109, rpl32,
rpl33, TRNAA-CGC, TRNAA-UGC, TRNAC-GCA, TRNAD-GUC, TRNAE-UUC, TRNAG-GCC, TRNAG-UCC, TRNAH-GUG, TRNAI-AAU, TRNAI-UAU, TRNAK-CUU, TRNAK-UUU, TRNAM-CAU, TRNAN-GUU, TRNAP-AGG, TRNAP-CGG, TRNAR-ACG, TRNAS-AGA, TRNAS-GGA, TRNAT-AGU, TRNAV-AAC, trnL

Regulon: LOC104096187 targets
